L-tryptophan degradation via kynurenine pathway in Puia dinghuensis

Class: Amino-acid degradation. Proteins placed by automatic annotation (unreviewed entries).

Sub-pathway: L-kynurenine from L-tryptophan
Step 1 of 2: tryptophan 2,3-dioxygenase (EC 1.13.11.11). Genes: kynA (GCM10011511_34050, A0A8J2UF51)
  L-tryptophan + O2 = N-formyl-L-kynurenine [RHEA:24536]
